Organism: Micromonospora pallida. Proteins placed by automatic annotation (unreviewed entries).

Sub-pathway: D-alanine from L-alanine
Step 1 of 1: alanine racemase (EC 5.1.1.1). Genes: GA0074692_6032 (A0A1C6TGV4)
  L-alanine = D-alanine [RHEA:20249]

Pathway: D-alanine biosynthesis (amino-acid biosynthesis) in Micromonospora pallida.
